# Protein homeostasis > ubiquitin-proteasome system > ubiquitin-fold protein conjugation > SUMO conjugation (sumoylation) > SUMO conjugation E2 enzyme (SCE1)

Organism: Chara braunii
Source: MapMan bin assignment (PLAZA 5.0)

Genes assigned to this bin (2):
- CBR_g4821
- CBR_g18677

Identifier: 19.2.2.2.3
Parent bin: Protein homeostasis > ubiquitin-proteasome system > ubiquitin-fold protein conjugation > SUMO conjugation (sumoylation)
